A KEGG organism pathway
Organism: Streptomyces lincolnensis (Prokaryotes > Bacteria > Actinomycetota > Streptomyces)
Genes are placed on KEGG's reference pathway by orthology. The organism may not use every step.

## Reactions
- L-Methionine => S-Adenosyl-L-methionine. Orthophosphate + Diphosphate + S-Adenosyl-L-methionine <=> ATP + L-Methionine + H2O (R00177, EC 2.5.1.6). Catalysed by S-adenosylmethionine synthetase: SLINC_1658, SLINC_5446.
- cis-beta-D-Glucosyl-2-hydroxycinnamate => cis-2-Hydroxycinnamate. cis-beta-D-Glucosyl-2-hydroxycinnamate + H2O <=> cis-2-Hydroxycinnamate + D-Glucose (R04998, EC 3.2.1.21). Catalysed by beta-glucosidase: SLINC_1502, SLINC_2738, SLINC_3375, SLINC_5968, SLINC_6100, SLINC_6473, SLINC_6734, SLINC_8125; beta-glucosidase: SLINC_0194, SLINC_2922, SLINC_3224, SLINC_8188.

This pathway is Biosynthesis of various plant secondary metabolites - Streptomyces lincolnensis.
KEGG pathway sls00999
Class: Metabolism > Biosynthesis of other secondary metabolites
